Organism: Zea mays
Source: MapMan bin assignment (MapMan store resource 537)

Genes assigned to this bin (7):
LOC103627464, LOC103655968, LOC541934, LOC542087, Zm00001d043683, Zm00001d043832, Zm00001d050047

MapMan bin: Plant reproduction > flowering > autonomous floral-promotion pathway > flowering time factor (FVE)
Identifier: 28.1.2.4
Parent bin: Plant reproduction > flowering > autonomous floral-promotion pathway
